MapMan bin: Protein modification > phosphorylation > TKL protein kinase superfamily > receptor-like protein kinase (RLCK-IV)
Species: Phyllostachys edulis
Database: MapMan bin assignment (PLAZA 5.0)
Identifier: 18.4.1.34
Parent bin: Protein modification > phosphorylation > TKL protein kinase superfamily

Genes assigned to this bin (9):
- PH02Gene36112
- PH02Gene47444
- PH02Gene06635
- PH02Gene10921
- PH02Gene03613
- PH02Gene16275
- PH02Gene24465
- PH02Gene11014
- PH02Gene06039
